Organism: Spiribacter salinus M19-40. Proteins placed by automatic annotation (unreviewed entries).

Member: phosphogluconate dehydratase (EC 4.2.1.12). Genes: edd (SPISAL_03605, R4V732)
  6-phospho-D-gluconate = 2-dehydro-3-deoxy-6-phospho-D-gluconate + H2O [RHEA:17277]

Pathway: Entner-Doudoroff pathway (carbohydrate metabolism) in Spiribacter salinus M19-40.
